One subsystem of 1802.11 (emmamglass/ProbioticsAndWomensHealth), a genome-scale metabolic model of Mycobacterium farcinogenes: 13 reactions and 19 genes.
The model file names no subsystems; reactions are grouped by the subsystem or pathway that their identifiers have in BiGG, VMH, KEGG or MetaCyc, so a group may be only a fragment of its pathway.
Gene identifiers with a prefix, such as fnf:BSQ88_09570, appear to be sequence matches in KEGG and can belong to other species.

reaction | equation | compartment | EC | gene rule | PMID
Gtp 8,9-Hydrolase | H2O + GTP → Formamidopyrimidine nucleoside triphosphate + H+ | cytosol | 3.5.4.16 | fnf:BSQ88_09570 or myv:G155_26915 | -
Formamidopyrimidine Nucleoside Triphosphate Amidohydrolase | H2O + Formamidopyrimidine nucleoside triphosphate ⇌ 2,5-Diaminopyrimidine nucleoside triphosphate + Formate + H+ | cytosol | 3.5.4.16 | fnf:BSQ88_09570 or myv:G155_26915 | -
2,5-Diaminopyrimidine Nucleoside Triphosphate Mutase | 2,5-Diaminopyrimidine nucleoside triphosphate ⇌ 2,5-Diamino-6-(5'-triphosphoryl-3',4'-trihydroxy-2'-oxopentyl)- amino-4-oxopyrimidine | cytosol | 3.5.4.16 | fnf:BSQ88_09570 or myv:G155_26915 | -
2-Amino-4-Hydroxy-6-(Erythro-1,2,3-Trihydroxypropyl) Dihydropteridine Triphosphate Hydrolase | 2,5-Diamino-6-(5'-triphosphoryl-3',4'-trihydroxy-2'-oxopentyl)- amino-4-oxopyrimidine → H2O + 7,8-Dihydroneopterin 3'-triphosphate | cytosol | 3.5.4.16 | fnf:BSQ88_09570 or myv:G155_26915 | -
2-Amino-4-Hydroxy-6-(Erythro-1,2,3-Trihydroxypropyl) Dihydropteridine Triphosphate Phosphohydrolase (Alkaline Optimum) | 7,8-Dihydroneopterin 3'-triphosphate + 3 H2O → Dihydroneopterin + 3 Phosphate + 2 H+ | cytosol | 3.1.3.1 | bac:BamMC406_4384 or llm:llmg_1854 or bme:BMEII0655 | -
Dihydroneopterin Aldolase | Dihydroneopterin ⇌ Glycolaldehyde + 6-hydroxymethyl dihydropterin | cytosol | 4.1.2.25 | mft:XA26_54480 | -
2-Amino-4-hydroxy-6-hydroxymethyl-7,8-dihydropteridine:4- | 6-hydroxymethyl dihydropterin + ABEE ⇌ H2O + Dihydropteroate | cytosol | 2.5.1.15 | myv:G155_22090 or myv:G155_26910 | -
7,8-dihydrofolate synthetase | ATP + L-Glutamate + Dihydropteroate → Dihydrofolate + ADP + Phosphate + H+ | cytosol | 6.3.2.12, 6.3.2.17 | mft:XA26_40030 | -
2-amino-4-hydroxy-6-hydroxymethyldihydropteridine diphosphokinase | ATP + 6-hydroxymethyl dihydropterin ⇌ AMP + 2 H+ + 2-Amino-4-hydroxy-6-hydroxymethyl-7-8-dihydropteridinediphosphate | cytosol | 2.7.6.3 | mft:XA26_54470 | -
(2-amino-4-hydroxy-7,8-dihydropteridin-6-yl)methyl-diphosphate:4-aminobenzoate 2-amino-4-hydroxydihydropteridine-6-methenyltransferase | ABEE + 2-Amino-4-hydroxy-6-hydroxymethyl-7-8-dihydropteridinediphosphate → Dihydropteroate + PPi | cytosol | 2.5.1.15 | myv:G155_22090 or myv:G155_26910 | -
Aminodeoxychorismate Synthase | L-Glutamine + Chorismate ⇌ ADC + L-Glutamate | cytosol | 2.6.1.85 | rsa:RSal33209_1025 or myv:G155_24080 or myv:G155_00090 or rha:RHA1_ro06665 | -
Aminodeoxychorismate Lyase | ADC → Pyruvate + H+ + ABEE | cytosol | 4.1.3.38 | myv:G155_05390 | -
Molybdenum Cofactor Biosynthesis Protein 1 | H2O + GTP → 8-amino-2,12,12-trihydroxy-4,4a,5a,6,9,10,11,11a,12,12a-decahydro-[1,3,2]dioxaphosphinino[4',5':5,6]pyrano[3,2-g]pteridine 2-oxide + PPi + H+ | cytosol | 4.1.99.18 | aey:CDG81_02605 or kin:AB182_17335 or mtuh:I917_06110 or myv:G155_05830 | -

Subsystem: Folate biosynthesis